Metabolic network rhea_BOVIN of Bos taurus (Bovine): one group of reactions.

- glutamine synthetase: ADP + H(+) + L-glutamine + phosphate <=> ATP + NH4(+) + L-glutamate [generic compartment 1]. Genes: GLUL
- glutathione synthase: ADP + H(+) + glutathione + phosphate <=> gamma-L-glutamyl-L-cysteine + ATP + glycine [generic compartment 1]. Genes: GSS
- phosphoribosylformylglycinamidine cyclo-ligase: 5-amino-1-(5-phospho-beta-D-ribosyl)imidazole + ADP + H(+) + phosphate <=> 2-formamido-N(1)-(5-O-phospho-beta-D-ribosyl)acetamidine + ATP [generic compartment 1]. Genes: GART
- beta-citrylglutamate synthase: citrate + ATP + L-glutamate <=> ADP + H(+) + beta-citrylglutamate + phosphate [generic compartment 1]. Genes: RIMKLB
- N-acetylaspartylglutamate synthase: ADP + H(+) + N-acetyl-L-aspartyl-L-glutamate + phosphate <=> ATP + N-acetyl-L-aspartate + L-glutamate [generic compartment 1]. Genes: RIMKLB
- glutathione synthase: ADP + H(+) + ophthalmate + phosphate <=> ATP + gamma-L-glutamyl-(2S)-2-aminobutanoate + glycine [generic compartment 1]. Genes: GSS
- tetrahydrofolate synthase: (6S)-5,6,7,8-tetrahydrofolyl-(gamma-L-Glu)(n) + ATP + L-glutamate <=> (6S)-5,6,7,8-tetrahydrofolyl-(gamma-L-Glu)(n+1) + ADP + phosphate [generic compartment 1]. Genes: FPGS
- glutaminyl-tRNA synthase (glutamine-hydrolyzing): L-glutamyl-tRNA(Gln) + ATP + L-glutamine + H2O <=> ADP + L-glutamate + L-Glutaminyl-tRNA(Gln) + phosphate [generic compartment 1]. Genes: QRSL1 or GATC
- tubulin--tyrosine ligase: ADP + C-terminal L-alpha-aminoacyl-L-glutamyl-L-glutamyl-L-tyrosyl-[tubulin] + phosphate <=> C-terminal L-alpha-aminoacyl-L-glutamyl-L-glutamyl-[tubulin] + ATP + L-tyrosine [generic compartment 1]. Genes: TTL
- diphthine--ammonia ligase: diphthine-[translation elongation factor 2] + ATP + NH4(+) <=> diphthamide-[translation elongation factor 2] + diphosphate + AMP [generic compartment 1]. Genes: DPH6
- nicotinate phosphoribosyltransferase: nicotinate beta-D-ribonucleotide + ADP + diphosphate + phosphate <=> 5-phospho-alpha-D-ribose 1-diphosphate + ATP + nicotinate + H2O [generic compartment 1]. Genes: NAPRT
- phosphoribosylamine--glycine ligase: N(1)-(5-phospho-beta-D-ribosyl)glycinamide + ADP + H(+) + phosphate <=> 5-phospho-beta-D-ribosylamine + ATP + glycine [generic compartment 1]. Genes: GART
- CTP synthase (glutamine hydrolyzing): UTP + ATP + L-glutamine + H2O <=> CTP + ADP + 2 H(+) + L-glutamate + phosphate [generic compartment 1]. Genes: CTPS2
- NAD(+) synthase (glutamine-hydrolyzing): deamido-NAD(+) + ATP + L-glutamine + H2O <=> diphosphate + NAD(+) + AMP + H(+) + L-glutamate [generic compartment 1]. Genes: NADSYN1
- formate--tetrahydrofolate ligase: (6S)-5,6,7,8-tetrahydrofolate + ATP + formate <=> ADP + (6R)-10-formyltetrahydrofolate + phosphate [generic compartment 1]. Genes: MTHFD1L
- argininosuccinate synthase: diphosphate + AMP + Argininosuccinic acid <=> L-aspartate + ATP + L-citrulline [generic compartment 1]. Genes: ASS1
- asparagine synthase (glutamine-hydrolyzing): L-asparagine + diphosphate + AMP + H(+) + L-glutamate <=> L-aspartate + ATP + L-glutamine + H2O [generic compartment 1]. Genes: ASNS
- adenylosuccinate synthase: IMP + GTP + L-aspartate + 2 H(+) <=> GDP + N6-(1,2-Dicarboxyethyl)-AMP + phosphate [generic compartment 1]. Genes: ADSS1 or ADSS2

Group: Ligases: forming carbon-nitrogen bonds (EC 6.3)
